Pathway: Sphingolipid metabolism - Serratia fonticola GS2
KEGG pathway sfg00600
Organism: Serratia fonticola GS2 (Prokaryotes > Bacteria > Enterobacteria > Serratia)
Derived from the reference map by orthology, which does not show that the pathway is active here.
Class: Metabolism > Lipid metabolism

Reactions:
Digalactosylceramide => Galactosylceramide. Digalactosylceramide + H2O <=> Galactosylceramide + D-Galactose (R04019, EC 3.2.1.22). Catalysed by alpha-galactosidase: AV650_02770.
Gangliotriaosylceramide-II3 sulfate => Lactosylceramide sulfate. Gangliotriaosylceramide-II3 sulfate + H2O <=> Lactosylceramide sulfate + N-Acetyl-D-galactosamine (R12963, EC 3.2.1.52). Catalysed by hexosaminidase: AV650_06200, AV650_11080.
Globoside => alpha-D-Galactosyl-(1->4)-beta-D-galactosyl-(1->4)-beta-D-glucosyl-(1<->1)-ceramide. alpha-D-Galactosyl-(1->4)-beta-D-galactosyl-(1->4)-beta-D-glucosyl-(1<->1)-ceramide + N-Acetyl-D-galactosamine <=> Globoside + H2O (R04184, EC 3.2.1.52). Catalysed by hexosaminidase: AV650_06200, AV650_11080.
alpha-D-Galactosyl-(1->4)-beta-D-galactosyl-(1->4)-beta-D-glucosyl-(1<->1)-ceramide => Lactosylceramide. alpha-D-Galactosyl-(1->4)-beta-D-galactosyl-(1->4)-beta-D-glucosyl-(1<->1)-ceramide + H2O <=> D-Galactose + Lactosylceramide (R03618, EC 3.2.1.22). Catalysed by alpha-galactosidase: AV650_02770.
N-Acetyl-D-galactosaminyl-(N-acetylneuraminyl)-D-galactosyl-D-glucosylceramide => GM3. N-Acetyl-D-galactosaminyl-(N-acetylneuraminyl)-D-galactosyl-D-glucosylceramide + H2O <=> GM3 + N-Acetyl-D-galactosamine (R04586, EC 3.2.1.52). Catalysed by hexosaminidase: AV650_06200, AV650_11080.
GA2 => Lactosylceramide. GA2 + H2O <=> Lactosylceramide + N-Acetyl-D-galactosamine (R03492, EC 3.2.1.52). Catalysed by hexosaminidase: AV650_06200, AV650_11080.

Compounds on the reference map, across all species:
L-Serine; Palmitoyl-CoA; N-Acylsphingosine; Sphingosine; Ethanolamine phosphate; Sphingomyelin; Sphinganine; Sphinganine 1-phosphate; Glucosylceramide; Lactosylceramide; Psychosine; Galactosylceramide; 3-Dehydrosphinganine; Ceramide 1-phosphate; D-Glucosylsphingosine; Globoside; Lactosylceramide sulfate; Sphingosyl-phosphocholine; GM3; alpha-D-Galactosyl-(1->4)-beta-D-galactosyl-(1->4)-beta-D-glucosyl-(1<->1)-ceramide; N-Acetyl-D-galactosaminyl-(N-acetylneuraminyl)-D-galactosyl-D-glucosylceramide; D-Galactosyl-N-acetyl-D-galactosaminyl-(N-acetylneuraminyl)-D-galactosyl-D-glucosylceramide; Ceramide 2-aminoethylphosphonate; Ceramide phosphoethanolamine; Sphingosine 1-phosphate; Sulfatide; Digalactosylceramide; Digalactosylceramide sulfate; GM4; GA2; GA1; Dihydroceramide; Phytosphingosine; Phytoceramide; Gangliotriaosylceramide-II3 sulfate

Related pathways:
Glycine, serine and threonine metabolism
